Valine, leucine and isoleucine biosynthesis - Candidatus Nitrosacidococcus tergens
KEGG pathway ntg00290
Organism: Candidatus Nitrosacidococcus tergens (Prokaryotes > Bacteria > other Gammaproteobacteria > Nitrosacidococcus)
Derived from the reference map by orthology, which does not show that the pathway is active here.
Class: Metabolism > Amino acid metabolism

Valine/isoleucine biosynthesis, pyruvate => valine / 2-oxobutanoate => isoleucine (module M00019, complete in this genome)
1) Pyruvate => (S)-2-Acetolactate. (S)-2-Acetolactate + CO2 <=> 2 Pyruvate (R00226, EC 2.2.1.6). Catalysed by acetolactate synthase I/II/III large subunit: ilvI (NSCAC_1288); acetolactate synthase I/III small subunit: ilvH (NSCAC_1287).
2) (S)-2-Acetolactate <=> 3-Hydroxy-3-methyl-2-oxobutanoic acid (R05071, EC 1.1.1.86). Catalysed by ketol-acid reductoisomerase: ilvC (NSCAC_1286).
3) 3-Hydroxy-3-methyl-2-oxobutanoic acid <=> (R)-2,3-Dihydroxy-3-methylbutanoate. (R)-2,3-Dihydroxy-3-methylbutanoate + NADP+ <=> 3-Hydroxy-3-methyl-2-oxobutanoic acid + NADPH + H+ (R04440, EC 1.1.1.86). Catalysed by ketol-acid reductoisomerase: ilvC.
* Alternative to steps 2-3: (S)-2-Acetolactate => (R)-2,3-Dihydroxy-3-methylbutanoate. (R)-2,3-Dihydroxy-3-methylbutanoate + NADP+ <=> (S)-2-Acetolactate + NADPH + H+ (R04439, EC 1.1.1.86). Catalysed by ketol-acid reductoisomerase: ilvC.
4) (R)-2,3-Dihydroxy-3-methylbutanoate => 3-Methyl-2-oxobutanoic acid. (R)-2,3-Dihydroxy-3-methylbutanoate <=> 3-Methyl-2-oxobutanoic acid + H2O (R04441, EC 4.2.1.9). Catalysed by dihydroxy-acid dehydratase: ilvD (NSCAC_1351).
5) 3-Methyl-2-oxobutanoic acid => L-Valine. L-Valine + 2-Oxoglutarate <=> 3-Methyl-2-oxobutanoic acid + L-Glutamate (R01214, EC 2.6.1.42). Catalysed by branched-chain amino acid aminotransferase: ilvE (NSCAC_1682).
6) New starting compound: 2-Oxobutanoate => (S)-2-Aceto-2-hydroxybutanoate. Pyruvate + 2-Oxobutanoate <=> (S)-2-Aceto-2-hydroxybutanoate + CO2 (R08648, EC 2.2.1.6). Catalysed by acetolactate synthase I/II/III large subunit: ilvI; acetolactate synthase I/III small subunit: ilvH.
7) (S)-2-Aceto-2-hydroxybutanoate <=> (R)-3-Hydroxy-3-methyl-2-oxopentanoate (R05069, EC 1.1.1.86). Catalysed by ketol-acid reductoisomerase: ilvC.
8) (R)-3-Hydroxy-3-methyl-2-oxopentanoate <=> (R)-2,3-Dihydroxy-3-methylpentanoate. (R)-2,3-Dihydroxy-3-methylpentanoate + NADP+ <=> (R)-3-Hydroxy-3-methyl-2-oxopentanoate + NADPH + H+ (R05068, EC 1.1.1.86). Catalysed by ketol-acid reductoisomerase: ilvC.
9) (R)-2,3-Dihydroxy-3-methylpentanoate => (S)-3-Methyl-2-oxopentanoic acid. (R)-2,3-Dihydroxy-3-methylpentanoate <=> (S)-3-Methyl-2-oxopentanoic acid + H2O (R05070, EC 4.2.1.9). Catalysed by dihydroxy-acid dehydratase: ilvD.
10) (S)-3-Methyl-2-oxopentanoic acid => L-Isoleucine. L-Isoleucine + 2-Oxoglutarate <=> (S)-3-Methyl-2-oxopentanoic acid + L-Glutamate (R02199, EC 2.6.1.42). Catalysed by branched-chain amino acid aminotransferase: ilvE.

Leucine biosynthesis, 2-oxoisovalerate => 2-oxoisocaproate (module M00432, complete in this genome)
1) 3-Methyl-2-oxobutanoic acid + Acetyl-CoA => alpha-Isopropylmalate. alpha-Isopropylmalate + CoA <=> Acetyl-CoA + 3-Methyl-2-oxobutanoic acid + H2O (R01213, EC 2.3.3.13). Catalysed by 2-isopropylmalate synthase: leuA (NSCAC_1284).
2) alpha-Isopropylmalate <=> (2R,3S)-3-Isopropylmalate. alpha-Isopropylmalate <=> 2-Isopropylmaleate + H2O (R03968, EC 4.2.1.33). Catalysed by 3-isopropylmalate/(R)-2-methylmalate dehydratase large subunit: leuC (NSCAC_0131); 3-isopropylmalate/(R)-2-methylmalate dehydratase small subunit: leuD (NSCAC_1079). Then: (2R,3S)-3-Isopropylmalate <=> 2-Isopropylmaleate + H2O (R04001, EC 4.2.1.33). Catalysed by 3-isopropylmalate/(R)-2-methylmalate dehydratase large subunit: leuC; 3-isopropylmalate/(R)-2-methylmalate dehydratase small subunit: leuD.
3) (2R,3S)-3-Isopropylmalate => 4-Methyl-2-oxopentanoate. (2R,3S)-3-Isopropylmalate + NAD+ <=> (2S)-2-Isopropyl-3-oxosuccinate + NADH + H+ (R04426, EC 1.1.1.85). Catalysed by 3-isopropylmalate dehydrogenase: leuB (NSCAC_1078). Then: 4-Methyl-2-oxopentanoate + CO2 <=> (2S)-2-Isopropyl-3-oxosuccinate (R01652). Non-enzymatic.

Isoleucine biosynthesis, pyruvate => 2-oxobutanoate (module M00535, partly present)
1) Pyruvate => (R)-2-Methylmalate. Reaction R07399. No gene is listed for this step.
2) (R)-2-Methylmalate => 2-Methylmaleate. (R)-2-Methylmalate <=> 2-Methylmaleate + H2O (R03896, EC 4.2.1.35). Catalysed by 3-isopropylmalate/(R)-2-methylmalate dehydratase large subunit: leuC; 3-isopropylmalate/(R)-2-methylmalate dehydratase small subunit: leuD.
3) 2-Methylmaleate => D-erythro-3-Methylmalate. 2-Methylmaleate + H2O <=> D-erythro-3-Methylmalate (R03898, EC 4.2.1.35). Catalysed by 3-isopropylmalate/(R)-2-methylmalate dehydratase large subunit: leuC; 3-isopropylmalate/(R)-2-methylmalate dehydratase small subunit: leuD.
4) D-erythro-3-Methylmalate => 2-Oxobutanoate. 2-Oxobutanoate + CO2 + NADH + H+ <=> D-erythro-3-Methylmalate + NAD+ (R00994, EC 1.1.1.85). Catalysed by 3-isopropylmalate dehydrogenase: leuB.

Further reactions
* L-Threonine => 2-Oxobutanoate. L-Threonine <=> 2-Oxobutanoate + Ammonia (R00996, EC 4.3.1.19). Catalysed by threonine dehydratase: CHA1 (NSCAC_1519).
* L-Leucine <=> 4-Methyl-2-oxopentanoate. L-Leucine + 2-Oxoglutarate <=> 4-Methyl-2-oxopentanoate + L-Glutamate (R01090, EC 2.6.1.42). Catalysed by branched-chain amino acid aminotransferase: ilvE.

Compounds on the reference map, across all species
Pyruvate; Acetyl-CoA; 2-Oxobutanoate; L-Leucine; 3-Methyl-2-oxobutanoic acid; L-Valine; L-Threonine; 4-Methyl-2-oxopentanoate; L-Isoleucine; (S)-3-Methyl-2-oxopentanoic acid; 2-Methylmaleate; alpha-Isopropylmalate; (R)-2-Methylmalate; 2-Isopropylmaleate; 3-Hydroxy-3-methyl-2-oxobutanoic acid; (2S)-2-Isopropyl-3-oxosuccinate; (R)-2,3-Dihydroxy-3-methylbutanoate; (2R,3S)-3-Isopropylmalate; (S)-2-Aceto-2-hydroxybutanoate; (R)-2,3-Dihydroxy-3-methylpentanoate; (S)-2-Acetolactate; D-erythro-3-Methylmalate; (R)-3-Hydroxy-3-methyl-2-oxopentanoate

Modules complete in this genome
* Valine/isoleucine biosynthesis, pyruvate => valine / 2-oxobutanoate => isoleucine (M00019)
* Isoleucine biosynthesis, threonine => 2-oxobutanoate => isoleucine (M00570)
* Leucine biosynthesis, 2-oxoisovalerate => 2-oxoisocaproate (M00432)

Related pathways
* Glycine, serine and threonine metabolism; Valine, leucine and isoleucine degradation; Pyruvate metabolism
